Organism: Pseudooctadecabacter jejudonensis. Proteins placed by automatic annotation (unreviewed entries).

Member: magnesium-protoporphyrin IX monomethyl ester (oxidative) cyclase (EC 1.14.13.81). Genes: acsF (PSJ8397_01525, A0A1Y5S4E9)
  Mg-protoporphyrin IX 13-monomethyl ester + 3 NADPH + 3 O2 + 2 H(+) = 3,8-divinyl protochlorophyllide a + 3 NADP(+) + 5 H2O [RHEA:33235]
Member: 3,8-divinyl protochlorophyllide a 8-vinyl-reductase (NADPH) (EC 1.3.1.75). Genes: azoB (PSJ8397_01397, A0A1Y5S1T9)
  protochlorophyllide a + NADP(+) = 3,8-divinyl protochlorophyllide a + NADPH + H(+) [RHEA:48884]

Pathway: chlorophyll biosynthesis (porphyrin-containing compound metabolism) in Pseudooctadecabacter jejudonensis.
